# Acarbose and validamycin biosynthesis - Achromobacter insolitus
KEGG pathway ais00525
Organism: Achromobacter insolitus (Prokaryotes > Bacteria > Betaproteobacteria > Achromobacter)
Projected from a reference pathway through KEGG orthologs, so not all of it need apply to this organism.
Class: Metabolism > Biosynthesis of other secondary metabolites

Reactions
  D-Glucose 1-phosphate => dTDP-glucose. dTTP + D-Glucose 1-phosphate <=> Diphosphate + dTDP-glucose (R02328, EC 2.7.7.24). Catalysed by glucose-1-phosphate thymidylyltransferase: BUW96_24810.
  dTDP-glucose => dTDP-4-oxo-6-deoxy-D-glucose. dTDP-glucose <=> dTDP-4-oxo-6-deoxy-D-glucose + H2O (R06513, EC 4.2.1.46). Catalysed by dTDP-glucose 4,6-dehydratase: BUW96_24785.
